Pathway: Mismatch repair - Oxynema acuminatum
KEGG pathway oac03430
Organism: Oxynema acuminatum (Prokaryotes > Bacteria > Cyanobacteriota > Oxynema)
Genes are placed on KEGG's reference pathway by orthology. The organism may not use every step.
Class: Genetic Information Processing > Replication and repair

DNA mismatch repair (MMR) is a highly conserved biological pathway that plays a key role in maintaining genomic stability. MMR corrects DNA mismatches generated during DNA replication, thereby preventing mutations from becoming permanent in dividing cells. MMR also suppresses homologous recombination and was recently shown to play a role in DNA damage signaling. Defects in MMR are associated with genome-wide instability, predisposition to certain types of cancer including HNPCC, resistance to certain chemotherapeutic agents, and abnormalities in meiosis and sterility in mammalian systems. The Escherichia coli MMR pathway has been extensively studied and is well characterized. In E. coli, the mismatch-activated MutS-MutL-ATP complex licenses MutH to incise the nearest unmethylated GATC sequence. UvrD and an exonuclease generate a gap. This gap is filled by pol III and DNA ligase. The GATC sites are then methylated by Dam. Several human MMR proteins have been identified based on their homology to E. coli MMR proteins. These include human homologs of MutS and MutL. Although E. coli MutS and MutL proteins are homodimers, human MutS and MutL homologs are heterodimers. The role of hemimethylated dGATC sites as a signal for strand discrimination is not conserved from E. coli to human. Human MMR is presumed to be nick-directed in vivo, and is thought to discriminate daughter and template strands using a strand-specific nick.

## Genes
  Oscil6304_5943: DNA mismatch repair protein MutS [K03555]
  Oscil6304_5095: MutS2 family protein [K07456]
  Oscil6304_5485: DNA mismatch repair protein MutL [K03572]
  Oscil6304_2509: ATP-dependent DNA helicase PcrA [K03657; EC 5.6.2.4]
  Oscil6304_5682: DNA/RNA helicase, superfamily I [K03657; EC 5.6.2.4]
  Oscil6304_0456: Exodeoxyribonuclease VII large subunit [K03601; EC 3.1.11.6]
  Oscil6304_2137: exonuclease VII small subunit [K03602; EC 3.1.11.6]
  Oscil6304_0695: single-stranded DNA-specific exonuclease [K07462; EC 3.1.-.-]
  Oscil6304_2411: exonuclease RecJ [K07462; EC 3.1.-.-]
  Oscil6304_2043: DNA-directed DNA polymerase III PolC [K02337; EC 2.7.7.7]
  Oscil6304_0002: DNA polymerase III, beta subunit [K02338; EC 2.7.7.7]
  Oscil6304_4700: DNA polymerase III, gamma/tau subunit [K02343; EC 2.7.7.7]
  Oscil6304_2484: DNA polymerase III, delta subunit [K02340; EC 2.7.7.7]
  Oscil6304_2341: hypothetical protein [K02341; EC 2.7.7.7]
  Oscil6304_1393: DNA ligase, NAD-dependent [K01972; EC 6.5.1.2]
  Oscil6304_5990: NAD-dependent DNA ligase [K01972; EC 6.5.1.2]
  Oscil6304_4716: DNA adenine methylase Dam [K06223; EC 2.1.1.72]
